EMBL GEMs Mycobacterium kansasii ATCC 12478: Pyruvate metabolism
Organism: Mycobacterium kansasii ATCC 12478
15 reactions and 19 genes.
The model file names no subsystems; reactions are grouped by the subsystem or pathway that their identifiers have in BiGG, VMH, KEGG or MetaCyc, so a group may be only a fragment of its pathway.

- Acetate + ATP <=> Acetyl phosphate + ADP in the cytosol. Acetate kinase (EC 2.7.2.15), encoded by MKAN_RS16990.
- Acetyl-CoA + Phosphate <=> Acetyl phosphate + Coenzyme A in the cytosol. Phosphotransacetylase (EC 2.3.1.8), encoded by pta.
- Acetate + ATP + Coenzyme A => Acetyl-CoA + AMP + Diphosphate in the cytosol. Acetyl-CoA synthetase (EC 6.2.1.1), encoded by acsA or acs or (acsA and fadD1).
- Acetaldehyde + Coenzyme A + Nicotinamide adenine dinucleotide <=> Acetyl-CoA + H+ + Nicotinamide adenine dinucleotide - reduced in the cytosol. Acetaldehyde dehydrogenase (acetylating) (EC 1.2.1.10), encoded by MKAN_RS11285 or adhE or MKAN_RS21345.
- Acetyl-CoA + 2 H+ + 2 Nicotinamide adenine dinucleotide - reduced => Coenzyme A + Ethanol + 2 Nicotinamide adenine dinucleotide in the cytosol. Acetaldehyde dehydrogenase, encoded by adhE.
- Ethanol + Nicotinamide adenine dinucleotide <=> Acetaldehyde + H+ + Nicotinamide adenine dinucleotide - reduced in the cytosol. Alcohol dehydrogenase (ethanol) (EC 1.1.1.71), encoded by MKAN_RS00545 or MKAN_RS00755 or MKAN_RS03075 or MKAN_RS14740 or adhE or MKAN_RS10780.
- Acetaldehyde + H+ + Nicotinamide adenine dinucleotide - reduced => Ethanol + Nicotinamide adenine dinucleotide in the cytosol. Alcohol dehydrogenase  reverse rxn  acetaldehyde   ethanol (EC 1.1.1.71), encoded by MKAN_RS00545 or MKAN_RS00755.
- Acetol + H+ + Nicotinamide adenine dinucleotide phosphate - reduced => (S)-Propane-1,2-diol + Nicotinamide adenine dinucleotide phosphate in the cytosol. Aldose reductase (acetol), no gene assigned.
- Flavin adenine dinucleotide oxidized + L-Malate => Flavin adenine dinucleotide reduced + Oxaloacetate in the cytosol. (S)-Malate:(acceptor) oxidoreductase (EC 1.1.5.4), encoded by mqo.
- L-Lactate <=> D-Lactate in the cytosol. Lactate racemase (EC 5.1.2.1), no gene assigned.
- Reduced glutathione + D-Lactaldehyde + Nicotinamide adenine dinucleotide <=> H+ + (R)-S-Lactoylglutathione + Nicotinamide adenine dinucleotide - reduced in the cytosol. D-Lactaldehyde NAD+ oxidoreductase (glutathione-formylating), encoded by MKAN_RS03075 or MKAN_RS12535 or MKAN_RS14740.
- L-Lactate + 2 Ferricytochrome c => Pyruvate + 2 Ferrocytochrome c C42H53FeN8O6S2 in the cytosol. L LACD, encoded by mftD.
- Coenzyme A + 2 Flavodoxin semi oxidized + Pyruvate => Acetyl-CoA + CO2 + 2 Flavodoxin reduced + H+ in the cytosol. Pyruvate synthase, encoded by nifJ.
- H+ + H2O + 1.5 O2 + Phosphate + Pyruvate => Acetyl phosphate + CO2 + 2 Hydrogen peroxide in the cytosol. Pyruvate Oxidase (2), encoded by MKAN_RS01485.
- H+ + Pyruvate => Acetaldehyde + CO2 in the cytosol. Pyruvate decarboxylase (EC 4.1.1.1), encoded by MKAN_RS15455.

Genes: MKAN_RS11285, adhE, MKAN_RS21345, MKAN_RS16990, acsA, acs, fadD1, MKAN_RS00545, MKAN_RS00755, MKAN_RS03075, MKAN_RS14740, MKAN_RS10780, mqo, MKAN_RS12535, mftD, nifJ, MKAN_RS01485, pta, MKAN_RS15455